Fatty acid oxidation in Acidobacterium ailaaui PMMR2
Subsystem of AGORA2 Acidobacterium ailaaui PMMR2, a genome-scale metabolic model of Acidobacterium ailaaui PMMR2, version 2.01. It holds 8 reactions and 6 genes.

- Acetyl-CoA + Butanoyl-CoA <-> 3-Oxohexanoyl-CoA + Coenzyme A in the cytosol. acetyl-CoA C-acyltransferase (butanoyl-CoA) (r) (EC 2.3.1.16), encoded by (N655_RS0114460 or N655_RS0105885) or (N655_RS0105885 or N655_RS0114460).
- Acetyl-CoA + Hexanoyl-CoA (n-C6:0CoA) <-> 3-Oxooctanoyl-CoA + Coenzyme A in the cytosol. acetyl-CoA C-acyltransferase (hexanoyl-CoA) (r) (EC 2.3.1.16), encoded by N655_RS0114460 or N655_RS0105885.
- Acetyl-CoA + Octanoyl-CoA (n-C8:0CoA) <-> 3-Oxodecanoyl-CoA + Coenzyme A in the cytosol. acetyl-CoA C-acyltransferase (octanoyl-CoA) (r) (EC 2.3.1.16), encoded by N655_RS0105885 or N655_RS0114460.
- Acetyl-CoA + Decanoyl-CoA (n-C10:0CoA) <-> 3-Oxododecanoyl-CoA + Coenzyme A in the cytosol. acetyl-CoA C-acyltransferase (decanoyl-CoA) (r) (EC 2.3.1.16), encoded by N655_RS0114460 or N655_RS0105885.
- Acetyl-CoA + Dodecanoyl-CoA (n-C12:0CoA) <-> 3-Oxotetradecanoyl-CoA + Coenzyme A in the cytosol. acetyl-CoA C-acyltransferase (dodecanoyl-CoA) (r) (EC 2.3.1.16), encoded by N655_RS0105885 or N655_RS0114460.
- Acetyl-CoA + Tetradecanoyl-CoA (n-C14:0CoA) <-> 3-oxopalmitoyl-CoA(4-) + Coenzyme A in the cytosol. acetyl-CoA C-acyltransferase (tetradecanoyl-CoA) (r) (EC 2.3.1.16), encoded by N655_RS0105885 or N655_RS0114460.
- acyl carrier protein + Acetyl-CoA <-> Acetyl-ACP + Coenzyme A in the cytosol. Acetyl Coenzyme A Acp Transacylase (EC 2.3.1.38), encoded by N655_RS0115945 and N655_RS0114940.
- acyl carrier protein + Malonyl-CoA <-> Coenzyme A + Malonyl-[acyl-carrier protein] in the cytosol. Malonyl Coenzyme A-Acp Transacylase (EC 2.3.1.85), encoded by N655_RS0115855 or N655_RS0109475.

Genes: N655_RS0114460, N655_RS0105885, N655_RS0115945, N655_RS0114940, N655_RS0115855, N655_RS0109475